Organism: Mus musculus
Source: Rat Genome Database disease ontology annotations
Evidence codes: ISO sequence orthology

Genes annotated directly (1):
- Nrxn1 (neurexin I): ISO from ClinVar PMID:16199547

Disease: CHROMOSOME 2p16.3 DELETION SYNDROME
Identifier: DOID:9001388
Parent terms: is a chromosomal deletion syndrome
